One subsystem of EMBL GEMs Streptococcus ratti FA 1 DSM 20564, a genome-scale metabolic model of Streptococcus ratti FA 1 DSM 20564: 4 reactions and 5 genes.
The model file names no subsystems; reactions are grouped by the subsystem or pathway that their identifiers have in BiGG, VMH, KEGG or MetaCyc, so a group may be only a fragment of its pathway.

1. 6-phospho-beta-galactosidase
   H2O + Lactose-6-phosphate -> D-Glucose + D-Galactose 6-phosphate  (cytosol)
   Genes: WP_003088856.1

2. Galactose-6-phosphate isomerase
   D-Galactose 6-phosphate <-> D-Tagatose 6-phosphate  (cytosol)
   Genes: WP_003088875.1 and WP_003088876.1

3. Galactose 1 phosphate uridylyltransferase, EC 2.7.7.64
   Alpha-D-Galactose 1-phosphate + H+ + UTP <-> Diphosphate + UDPgalactose  (cytosol)
   Genes: WP_003089447.1

4. Raffinose galactohydrolase, EC 3.2.1.22
   H2O + Raffinose -> D-Galactose + Sucrose  (cytosol)
   Genes: WP_003089468.1

Genes: WP_003088856.1, WP_003088875.1, WP_003088876.1, WP_003089447.1, WP_003089468.1

Subsystem: Galactose metabolism